Tyrosine metabolism in Eremothecium cymbalariae (strain CBS 270.75 / DBVPG 7215 / KCTC 17166 / NRRL Y-17582)
Subsystem of Path2Models BMID000000142417, a genome-scale metabolic model of Eremothecium cymbalariae (strain CBS 270.75 / DBVPG 7215 / KCTC 17166 / NRRL Y-17582). It holds 8 reactions and 9 genes.
The model assigns no subsystems; reactions are grouped by the KEGG pathway of their KEGG reaction, so a group may be only a fragment of its pathway. Arrows are two-way because the pipeline did not curate directions.

- 2-oxoglutarate + L-tyrosine zwitterion <=> 3-(4-hydroxyphenyl)pyruvate + L-glutamate in the intracellular. L-tyrosine:2-oxoglutarate aminotransferase (EC 2.6.1.1, 2.6.1.5, 2.6.1.57, 2.6.1.9), encoded by ARO8 or AAT2 or AAT1 or HIS5.
- H(+) + H2O + dioxygen + L-tyrosine zwitterion <=> H(+) + NH4(+) + 3-(4-hydroxyphenyl)pyruvate + hydrogen peroxide in the intracellular. L-Tyrosine:oxygen oxidoreductase (deaminating) (EC 1.4.3.2), encoded by HIS5 or AAT2 or ARO8 or AAT1.
- pyruvate + L-tyrosine zwitterion <=> 3-(4-hydroxyphenyl)pyruvate + L-alanine zwitterion in the intracellular. L-tyrosine:pyruvate aminotransferase (EC 2.6.1.58), encoded by HIS5 or AAT2 or ARO8 or AAT1.
- H2O + dioxygen + tyramine <=> NH4(+) + hydrogen peroxide + (4-hydroxyphenyl)acetaldehyde in the intracellular. Tyramine:oxygen oxidoreductase(deaminating)(flavin-containing) (EC 1.4.3.21, 1.4.3.22, 1.4.3.4, 1.4.3.6, 1.4.9.2), encoded by Ecym_7250.
- H2O + dopamine + dioxygen <=> 3,4-dihydroxyphenylacetaldehyde + NH4(+) + hydrogen peroxide in the intracellular. 4-(2-Aminoethyl)-1,2-benzenediol:oxygen oxidoreductase(deaminating)(flavin-containing) (EC 1.4.3.21, 1.4.3.4, 1.4.3.6, 1.4.9.2), encoded by Ecym_7250.
- 2 H(+) + succinate(2-) + NADPH <=> 4-oxobutanoate + H2O + NADP(+) in the intracellular. Succinate-semialdehyde:NADP+ oxidoreductase (EC 1.2.1.16, 1.2.1.79), encoded by UGA2.
- 2 H(+) + NADH(2-) + succinate(2-) <=> 4-oxobutanoate + H2O + NAD(+) in the intracellular. Succinate-semialdehyde:NAD+ oxidoreductase (EC 1.2.1.16, 1.2.1.24), encoded by UGA2.
- 3,4-dihydroxyphenylethyleneglycol + NAD(+) <=> H(+) + NADH(2-) + 3,4-dihydroxymandelaldehyde in the intracellular. 3,4-dihydroxyphenylethyleneglycol:NAD+ oxidoreductase (EC 1.1.1.1), encoded by SFA1 or Ecym_5331 or ADH3.